# One carbon pool by folate - Parvimonas micra
KEGG pathway pmic00670
Organism: Parvimonas micra (Prokaryotes > Bacteria > other Bacillota > Parvimonas)
Derived from the reference map by orthology, which does not show that the pathway is active here.
Class: Metabolism > Metabolism of cofactors and vitamins

C1-unit interconversion, prokaryotes (module M00140, complete in this genome)
Step 1: Tetrahydrofolate <=> 5,10-Methylenetetrahydrofolate. 5,10-Methylenetetrahydrofolate + Glycine + H2O <=> Tetrahydrofolate + L-Serine (R00945, EC 2.1.2.1). Catalysed by glycine hydroxymethyltransferase: NW74_03360.
Step 2: 5,10-Methylenetetrahydrofolate <=> 5,10-Methenyltetrahydrofolate. 5,10-Methylenetetrahydrofolate + NADP+ <=> 5,10-Methenyltetrahydrofolate + NADPH (R01220, EC 1.5.1.5). Catalysed by methylenetetrahydrofolate dehydrogenase (NADP+) / methenyltetrahydrofolate cyclohydrolase: NW74_03185.
Step 3: 5,10-Methenyltetrahydrofolate <=> 10-Formyltetrahydrofolate. 5,10-Methenyltetrahydrofolate + H2O <=> 10-Formyltetrahydrofolate + H+ (R01655, EC 3.5.4.9). Catalysed by methylenetetrahydrofolate dehydrogenase (NADP+) / methenyltetrahydrofolate cyclohydrolase: NW74_03185; methenyltetrahydrofolate cyclohydrolase: NW74_03180.
Step 4: 10-Formyltetrahydrofolate <=> Tetrahydrofolate. Tetrahydrofolate + Formate + ATP <=> ADP + Orthophosphate + 10-Formyltetrahydrofolate (R00943, EC 6.3.4.3). Catalysed by formate--tetrahydrofolate ligase: NW74_03175.

Further reactions
- L-Methionine => S-Adenosyl-L-methionine. Orthophosphate + Diphosphate + S-Adenosyl-L-methionine <=> ATP + L-Methionine + H2O (R00177, EC 2.5.1.6). Catalysed by S-adenosylmethionine synthetase: NW74_04350.
- Tetrahydrofolate <=> 5,10-Methylenetetrahydrofolate. [Protein]-S8-aminomethyldihydrolipoyllysine + Tetrahydrofolate <=> Dihydrolipoylprotein + 5,10-Methylenetetrahydrofolate + Ammonia (R04125, EC 2.1.2.10). Catalysed by glycine cleavage system T protein (aminomethyltransferase): NW74_07105.
- 5,10-Methylenetetrahydrofolate <=> Dihydrofolate. dUMP + 5,10-Methylenetetrahydrofolate <=> Dihydrofolate + dTMP (R02101, EC 2.1.1.45). Catalysed by thymidylate synthase: NW74_01475.
- Dihydrofolate <=> Tetrahydrofolate. Tetrahydrofolate + NAD+ <=> Dihydrofolate + NADH + H+ (R00936, EC 1.5.1.3). Catalysed by dihydrofolate reductase: NW74_06220.
- Dihydrofolate <=> Tetrahydrofolate. Tetrahydrofolate + NADP+ <=> Dihydrofolate + NADPH + H+ (R00939, EC 1.5.1.3). Catalysed by dihydrofolate reductase: NW74_06220.
- 5,10-Methenyltetrahydrofolate => Folinic acid. Folinic acid <=> 5,10-Methenyltetrahydrofolate + H2O (R02300, EC 2.1.2.10). Catalysed by glycine cleavage system T protein (aminomethyltransferase): NW74_07105.
- Folinic acid => 5,10-Methenyltetrahydrofolate. ATP + Folinic acid + H+ <=> ADP + Orthophosphate + 5,10-Methenyltetrahydrofolate (R02301, EC 6.3.3.2). Catalysed by 5-formyltetrahydrofolate cyclo-ligase: NW74_03195.
- 5,10-Methenyltetrahydrofolate => Tetrahydrofolate. 5'-Phosphoribosylglycinamide + 5,10-Methenyltetrahydrofolate + H2O <=> 5'-Phosphoribosyl-N-formylglycinamide + Tetrahydrofolate (R04326, EC 2.1.2.2). Catalysed by phosphoribosylglycinamide formyltransferase 1: NW74_03405.
- 10-Formyltetrahydrofolate <=> Tetrahydrofolate. 10-Formyltetrahydrofolate + 5'-Phosphoribosylglycinamide <=> Tetrahydrofolate + 5'-Phosphoribosyl-N-formylglycinamide (R04325, EC 2.1.2.2). Catalysed by phosphoribosylglycinamide formyltransferase 1: NW74_03405.
- 10-Formyltetrahydrofolate <=> Tetrahydrofolate. 10-Formyltetrahydrofolate + 1-(5'-Phosphoribosyl)-5-amino-4-imidazolecarboxamide <=> Tetrahydrofolate + 1-(5'-Phosphoribosyl)-5-formamido-4-imidazolecarboxamide (R04560, EC 2.1.2.3). Catalysed by phosphoribosylaminoimidazolecarboxamide formyltransferase / IMP cyclohydrolase: NW74_03410.
- Folate => Tetrahydrofolate. Tetrahydrofolate + 2 NAD+ <=> Folate + 2 NADH + 2 H+ (R00937, EC 1.5.1.3). Catalysed by dihydrofolate reductase: NW74_06220.
- Folate => Tetrahydrofolate. Tetrahydrofolate + 2 NADP+ <=> Folate + 2 NADPH + 2 H+ (R00940, EC 1.5.1.3). Catalysed by dihydrofolate reductase: NW74_06220.
- Folate <=> Dihydrofolate. Dihydrofolate + NAD+ <=> Folate + NADH + H+ (R02235, EC 1.5.1.3). Catalysed by dihydrofolate reductase: NW74_06220.
- Folate <=> Dihydrofolate. Dihydrofolate + NADP+ <=> Folate + NADPH + H+ (R02236, EC 1.5.1.3). Catalysed by dihydrofolate reductase: NW74_06220.

Other genes on the map
- NW74_07110: glycine dehydrogenase [K00282; EC 1.4.4.2]
- NW74_07115: glycine dehydrogenase [K00283; EC 1.4.4.2]
- NW74_01935: pyridine nucleotide-disulfide oxidoreductase [K00382; EC 1.8.1.4]
- NW74_05165: dihydrolipoyl dehydrogenase [K00382; EC 1.8.1.4]
- NW74_02200: glycine cleavage system potein H [K02437]

Modules complete in this genome
- C1-unit interconversion, prokaryotes (M00140)
- Glycine cleavage system (M00621)
